EMBL GEMs Lutimaribacter saemankumensis DSM 28010: Murein Recycling
Organism: Lutimaribacter saemankumensis DSM 28010
29 reactions and 16 genes.
The model file names no subsystems; reactions are grouped by the subsystem or pathway that their identifiers have in BiGG, VMH, KEGG or MetaCyc, so a group may be only a fragment of its pathway.

- H2O + Two disacharide linked murein units, pentapeptide crosslinked tetrapeptide (A2pm->D-ala) (middle of chain) -> Two linked disacharide pentapeptide and tetrapeptide murein units (uncrosslinked, middle of chain) in the periplasm. Murein D,D-endopeptidase (murein5px4p) (periplasm), encoded by WP_090029012.1 or WP_090029666.1.
- H2O + Three disacharide linked murein units (tetrapeptide crosslinked tetrapeptide (A2pm->D-ala) & tetrapeptide corsslinked tetrapeptide (A2pm->D-ala)) (middle of chain) -> Three disacharide linked murein units (tetrapeptide crosslinked tetrapeptide (A2pm->D-ala), one uncrosslinked tetrapaptide) (middle of chain) in the periplasm. Murein D,D-endopeptidase (murein4px4px4p) (periplasm), encoded by WP_090029012.1 or WP_090029666.1.
- Three disacharide linked murein units (tetrapeptide crosslinked tetrapeptide (A2pm->D-ala), one uncrosslinked tetrapaptide) (middle of chain) -> N-Acetyl-D-glucosamine(anhydrous)N-Acetylmuramyl-tetrapeptide + Two disacharide linked murein units, tetrapeptide corsslinked tetrapeptide (A2pm->D-ala) (middle of chain) in the periplasm. Murein lytic transglycosylase (murein4px4p4p) (periplasm), encoded by WP_090028625.1 or WP_090028819.1 or WP_090029322.1 or WP_090029382.1.
- N-Acetyl-D-glucosamine(anhydrous)N-Acetylmuramyl-tetrapeptide + H2O -> L-alanine-D-glutamate-meso-2,6-diaminoheptanedioate-D-alanine + N-Acetyl-D-glucosamine(anhydrous)N-Acetylmuramic acid in the periplasm. N-Acetyl-D-glucosamine(anhydrous)N-Acetylmuramyl-tetrapeptide amidase (periplasm), encoded by WP_090025999.1.
- ATP [cytosol] + H2O [cytosol] + L-alanine-D-glutamate-meso-2,6-diaminoheptanedioate-D-alanine [periplasm] -> L-alanine-D-glutamate-meso-2,6-diaminoheptanedioate-D-alanine [cytosol] + ADP [cytosol] + H+ [cytosol] + Phosphate [cytosol]. Tetrapeptide (LalaDgluMdapDala) transport via ABC system (periplasm), no gene assigned.
- L-alanine-D-glutamate-meso-2,6-diaminoheptanedioate-D-alanine + H2O -> L-alanine-D-glutamate-meso-2,6-diaminoheptanedioate + D-Alanine in the cytosol. Tetrapeptide L,D-carboxypeptidase, no gene assigned.
- L-alanine-D-glutamate-meso-2,6-diaminoheptanedioate + H2O -> Meso-2,6-Diaminoheptanedioate + L-alanine-D-glutamate in the cytosol. L-alanyl-gamma-D-glutamyl-meso-diaminopimelate hydrolase, no gene assigned.
- L-alanine-D-glutamate <-> L-alanine-L-glutamate in the cytosol. L-alanyl-gamma-glutamate epimerase (EC 5.1.1.20), encoded by WP_090028945.1.
- L-alanine-L-glutamate + H2O -> L-Alanine + L-Glutamate in the cytosol. L-alanyl-gamma-L-glutamate peptidase (EC 3.4.13.18), no gene assigned.
- L-alanine-D-glutamate-meso-2,6-diaminoheptanedioate + ATP + UDP-N-acetylmuramate -> ADP + H+ + Phosphate + UDP-N-acetylmuramoyl-L-alanyl-D-gamma-glutamyl-meso-2,6-diaminopimelate in the cytosol. UDP-N-acetylmuramate:L-alanyl-gamma-D-glutamyl-meso-diaminopimelate ligase, no gene assigned.
- N-Acetyl-D-glucosamine(anhydrous)N-Acetylmuramyl-tetrapeptide [periplasm] + H+ [periplasm] -> N-Acetyl-D-glucosamine(anhydrous)N-Acetylmuramyl-tetrapeptide [cytosol] + H+ [cytosol]. GlcNAc-anhMurNAc tetrapeptide transport in via proton symport (periplasm), no gene assigned.
- N-Acetyl-D-glucosamine(anhydrous)N-Acetylmuramyl-tetrapeptide + H2O -> L-alanine-D-glutamate-meso-2,6-diaminoheptanedioate-D-alanine + N-Acetyl-D-glucosamine(anhydrous)N-Acetylmuramic acid in the cytosol. N-Acetyl-D-glucosamine(anhydrous)N-Acetylmuramyl-tetrapeptide amidase, encoded by WP_090029126.1.
- N-Acetyl-D-glucosamine(anhydrous)N-Acetylmuramic acid + H2O -> N-Acetyl-D-glucosamine + 1,6-anhydrous-N-Acetylmuramate in the cytosol. N-Acetyl-D-glucosamine(anhydrous)N-Acetylmuramyl beta -1,4-N-acetylglucosaminidase, encoded by WP_090030020.1.
- N-Acetyl-D-glucosamine + ATP -> N-Acetyl-D-glucosamine 6-phosphate + ADP + H+ in the cytosol. N-acetylglucosamine kinase (EC 2.7.1.59), no gene assigned.
- 1,6-anhydrous-N-Acetylmuramate + ATP + H2O -> N-acetylmuramate 6-phosphate + ADP + H+ in the cytosol. 1,6-anhydrous-N-Acetylmuramate kinase, encoded by WP_090027009.1.
- N-Acetyl-D-glucosamine(anhydrous)N-Acetylmuramyl-tetrapeptide + H2O -> D-Alanine + N-Acetyl-D-glucosamine(anhydrous)N-Acetylmuramyl-tripeptide in the cytosol. N-Acetyl-D-glucosamine(anhydrous)N-Acetylmuramyl-tetrapeptide L,D-carboxypeptidase, no gene assigned.
- N-Acetyl-D-glucosamine(anhydrous)N-Acetylmuramyl-tripeptide + H2O -> L-alanine-D-glutamate-meso-2,6-diaminoheptanedioate + N-Acetyl-D-glucosamine(anhydrous)N-Acetylmuramic acid in the cytosol. N-Acetyl-D-glucosamine(anhydrous)N-Acetylmuramyl-tripeptide amidase, encoded by WP_090029126.1.
- N-Acetyl-D-glucosamine(anhydrous)N-Acetylmuramyl-tripeptide + H2O -> N-Acetyl-D-glucosamine + 1,6-anhydrous-N-Acetylmuramyl-tripeptide in the cytosol. N-Acetyl-D-glucosamine(anhydrous)N-Acetylmuramyl-tripeptide beta -1,4-N-acetylglucosaminidase, encoded by WP_090030020.1.
- 1,6-anhydrous-N-Acetylmuramyl-tripeptide + H2O -> L-alanine-D-glutamate-meso-2,6-diaminoheptanedioate + 1,6-anhydrous-N-Acetylmuramate in the cytosol. Anhydrous-N-Acetylmuramyl-tripeptide amidase, encoded by WP_090029126.1.
- N-Acetyl-D-glucosamine(anhydrous)N-Acetylmuramyl-tetrapeptide + H2O -> N-Acetyl-D-glucosamine + 1,6-anhydrous-N-Acetylmuramyl-tetrapeptide in the cytosol. N-Acetyl-D-glucosamine(anhydrous)N-Acetylmuramyl-tetrapeptide beta -1,4-N-acetylglucosaminidase, encoded by WP_090030020.1.
- 1,6-anhydrous-N-Acetylmuramyl-tetrapeptide + H2O -> L-alanine-D-glutamate-meso-2,6-diaminoheptanedioate-D-alanine + 1,6-anhydrous-N-Acetylmuramate in the cytosol. Anhydrous-N-Acetylmuramyl-tetrapeptide amidase, encoded by WP_090029126.1.
- H2O + Two disacharide linked murein units, tetrapeptide corsslinked tetrapeptide (A2pm->D-ala) (middle of chain) -> Two linked disacharide tetrapeptide murein units (uncrosslinked, middle of chain) in the periplasm. Murein D,D-endopeptidase (murein4px4p) (periplasm), encoded by WP_090029012.1 or WP_090029666.1.
- Two linked disacharide tetrapeptide murein units (uncrosslinked, middle of chain) -> 2 N-Acetyl-D-glucosamine(anhydrous)N-Acetylmuramyl-tetrapeptide in the periplasm. Murein lytic transglycosylase (murein4p4p) (periplasm), encoded by WP_090028625.1 or WP_090028819.1 or WP_090029322.1 or WP_090029382.1.
- H2O + Two disacharide linked murein units, pentapeptide corsslinked tripeptide (A2pm->A2pm) (middle of chain) -> Two linked disacharide pentapeptide and tripeptide murein units (uncrosslinked, middle of chain) in the periplasm. Murein L,D-endopeptidase (murein5px3p) (periplasm), encoded by WP_090025563.1 or WP_090028397.1 or WP_090028939.1 or WP_090029144.1 or WP_090029151.1.
- Two linked disacharide tetrapeptide and tripeptide murein units (uncrosslinked, middle of chain) -> N-Acetyl-D-glucosamine(anhydrous)N-Acetylmuramyl-tripeptide + N-Acetyl-D-glucosamine(anhydrous)N-Acetylmuramyl-tetrapeptide in the periplasm. Murein lytic transglycosylase (murein4p3p) (periplasm), encoded by WP_090028625.1 or WP_090028819.1 or WP_090029322.1 or WP_090029382.1.
- N-Acetyl-D-glucosamine(anhydrous)N-Acetylmuramyl-tripeptide + H2O -> L-alanine-D-glutamate-meso-2,6-diaminoheptanedioate + N-Acetyl-D-glucosamine(anhydrous)N-Acetylmuramic acid in the periplasm. N-Acetyl-D-glucosamine(anhydrous)N-Acetylmuramyl-tripeptide amidase (periplasm), encoded by WP_090025999.1.
- ATP [cytosol] + H2O [cytosol] + L-alanine-D-glutamate-meso-2,6-diaminoheptanedioate [periplasm] -> L-alanine-D-glutamate-meso-2,6-diaminoheptanedioate [cytosol] + ADP [cytosol] + H+ [cytosol] + Phosphate [cytosol]. Tripeptide (LalaDgluMdap) transport via ABC system (periplasm), no gene assigned.
- N-Acetyl-D-glucosamine(anhydrous)N-Acetylmuramyl-tripeptide [periplasm] + H+ [periplasm] -> N-Acetyl-D-glucosamine(anhydrous)N-Acetylmuramyl-tripeptide [cytosol] + H+ [cytosol]. GlcNAc-anhMurNAc tripeptide transport in via proton symport (periplasm), no gene assigned.
- Two linked disacharide tripeptide murein units (uncrosslinked, middle of chain) -> 2 N-Acetyl-D-glucosamine(anhydrous)N-Acetylmuramyl-tripeptide in the periplasm. Murein lytic transglycosylase (murein3p3p) (periplasm), encoded by WP_090028625.1 or WP_090028819.1 or WP_090029322.1 or WP_090029382.1.